Organism: Pricia antarctica. Proteins placed by automatic annotation (unreviewed entries).

Sub-pathway: chorismate from D-erythrose 4-phosphate and phosphoenolpyruvate
Step 3 of 7: 3-dehydroquinate dehydratase (EC 4.2.1.10). Genes: aroQ (SAMN05421636_10692, A0A1G7E9C6)
  3-dehydroquinate = 3-dehydroshikimate + H2O [RHEA:21096]
Step 5 of 7: shikimate kinase (EC 2.7.1.71). Genes: aroK (SAMN05421636_11119, A0A1G7I553)
  shikimate + ATP = 3-phosphoshikimate + ADP + H(+) [RHEA:13121]
Step 6 of 7: 3-phosphoshikimate 1-carboxyvinyltransferase (EC 2.5.1.19). Genes: aroA (SAMN05421636_108234, A0A1G7GPP2)
  3-phosphoshikimate + phosphoenolpyruvate = 5-O-(1-carboxyvinyl)-3-phosphoshikimate + phosphate [RHEA:21256]
Step 7 of 7: chorismate synthase (EC 4.2.3.5). Genes: aroC (SAMN05421636_104273, A0A1G7BRX3)
  5-O-(1-carboxyvinyl)-3-phosphoshikimate = chorismate + phosphate [RHEA:21020]

Pathway: chorismate biosynthesis (metabolic intermediate biosynthesis) in Pricia antarctica.
